# Cell cycle organisation > mitosis and meiosis > metaphase to anaphase transition > Anaphase-Promoting Complex/Cyclosome (APC/C)-dependent ubiquitination

Organism: Durio zibethinus
Source: MapMan bin assignment (PLAZA 5.0)

Cell cycle organisation > mitosis and meiosis > metaphase to anaphase transition > Anaphase-Promoting Complex/Cyclosome (APC/C)-dependent ubiquitination > APC/C E3 ubiquitin protein ligase complex (13):
Duzib168G1984, Duzib133G1099, Duzib264G1010, Duzib106G0351, Duzib187G0026, Duzib213G0634, Duzib084G0805, Duzib251G0421, Duzib170G0793, Duzib150G0839, Duzib235G0421, Duzib151G0664, Duzib160G0757

Cell cycle organisation > mitosis and meiosis > metaphase to anaphase transition > Anaphase-Promoting Complex/Cyclosome (APC/C)-dependent ubiquitination > E2 ubiquitin-conjugating protein (3):
Duzib170G1013, Duzib168G0922, Duzib106G0776

Cell cycle organisation > mitosis and meiosis > metaphase to anaphase transition > Anaphase-Promoting Complex/Cyclosome (APC/C)-dependent ubiquitination > activator protein (FZR) (4):
Duzib205G0865, Duzib068G0104, Duzib084G0574, Duzib114G0379

Cell cycle organisation > mitosis and meiosis > metaphase to anaphase transition > Anaphase-Promoting Complex/Cyclosome (APC/C)-dependent ubiquitination > activator protein (CDC20) (3):
Duzib068G0247, Duzib106G1593, Duzib205G0760

Cell cycle organisation > mitosis and meiosis > metaphase to anaphase transition > Anaphase-Promoting Complex/Cyclosome (APC/C)-dependent ubiquitination > regulatory protein (OSD1/UVI4) (3):
- Duzib106G0586
- Duzib128G0723
- Duzib093G1733

Identifier: 13.3.3.1
Parent bin: Cell cycle organisation > mitosis and meiosis > metaphase to anaphase transition
Child terms with annotated genes: Cell cycle organisation > mitosis and meiosis > metaphase to anaphase transition > Anaphase-Promoting Complex/Cyclosome (APC/C)-dependent ubiquitination > APC/C E3 ubiquitin protein ligase complex (13); Cell cycle organisation > mitosis and meiosis > metaphase to anaphase transition > Anaphase-Promoting Complex/Cyclosome (APC/C)-dependent ubiquitination > E2 ubiquitin-conjugating protein (3); Cell cycle organisation > mitosis and meiosis > metaphase to anaphase transition > Anaphase-Promoting Complex/Cyclosome (APC/C)-dependent ubiquitination > activator protein (FZR) (4); Cell cycle organisation > mitosis and meiosis > metaphase to anaphase transition > Anaphase-Promoting Complex/Cyclosome (APC/C)-dependent ubiquitination > activator protein (CDC20) (3); Cell cycle organisation > mitosis and meiosis > metaphase to anaphase transition > Anaphase-Promoting Complex/Cyclosome (APC/C)-dependent ubiquitination > regulatory protein (OSD1/UVI4) (3)
